MapMan bin: Coenzyme metabolism > lipoic acid biosynthesis > lipoate synthase
Species: Physcomitrium patens
Database: MapMan bin assignment (MapMan store resource 542)
Identifier: 7.15.1
Parent bin: Coenzyme metabolism > lipoic acid biosynthesis

Genes assigned to this bin (1):
- pp3c12_13440v3.1
